A KEGG organism pathway
Organism: Parerythrobacter aurantius (Prokaryotes > Bacteria > Alphaproteobacteria > Parerythrobacter)
Projected from a reference pathway through KEGG orthologs, so not all of it need apply to this organism.
Only part of this genome's gene assignments is listed here.

[Reactions]
- 4-Hydroxybenzoate + all-trans-Polyprenyl diphosphate => 4-Hydroxy-3-polyprenylbenzoate. all-trans-Polyprenyl diphosphate + 4-Hydroxybenzoate <=> 4-Hydroxy-3-polyprenylbenzoate + Diphosphate (R05000, EC 2.5.1.39). Catalysed by 4-hydroxybenzoate polyprenyltransferase: ubiA (WAB17_00560).
- 2-Polyprenyl-6-hydroxyphenol => 2-Polyprenyl-6-methoxyphenol. 2-Polyprenyl-6-hydroxyphenol + S-Adenosyl-L-methionine <=> 2-Polyprenyl-6-methoxyphenol + S-Adenosyl-L-homocysteine (R08769, EC 2.1.1.222). Catalysed by 2-polyprenyl-6-hydroxyphenyl methylase / 3-demethylubiquinone-9 3-methyltransferase: ubiG (WAB17_04630).
- 3-Demethylubiquinol => Ubiquinol. S-Adenosyl-L-methionine + 3-Demethylubiquinol <=> S-Adenosyl-L-homocysteine + Ubiquinol (R12657, EC 2.1.1.64). Catalysed by 2-polyprenyl-6-hydroxyphenyl methylase / 3-demethylubiquinone-9 3-methyltransferase: ubiG.

This pathway is Ubiquinone and other terpenoid-quinone biosynthesis - Parerythrobacter aurantius.
KEGG pathway paui00130
Class: Metabolism > Metabolism of cofactors and vitamins
